Pathway: Purine metabolism - Streptococcus uberis
KEGG pathway sub00230
Organism: Streptococcus uberis (Prokaryotes > Bacteria > Bacilli > Streptococcus)
Genes are placed on KEGG's reference pathway by orthology. The organism may not use every step.
Class: Metabolism > Nucleotide metabolism

De novo purine biosynthesis, PRPP + glutamine => IMP (module M00048, complete in this genome)
Step 1: 5-Phospho-alpha-D-ribose 1-diphosphate + L-Glutamine => 5-Phosphoribosylamine. 5-Phosphoribosylamine + Diphosphate + L-Glutamate <=> L-Glutamine + 5-Phospho-alpha-D-ribose 1-diphosphate + H2O (R01072, EC 2.4.2.14). Catalysed by amidophosphoribosyltransferase: purF (SUB0027).
Step 2: 5-Phosphoribosylamine => 5'-Phosphoribosylglycinamide. ATP + 5-Phosphoribosylamine + Glycine <=> ADP + Orthophosphate + 5'-Phosphoribosylglycinamide (R04144, EC 6.3.4.13). Catalysed by phosphoribosylamine---glycine ligase: purD (SUB0053).
Step 3: 5'-Phosphoribosylglycinamide => 5'-Phosphoribosyl-N-formylglycinamide. 10-Formyltetrahydrofolate + 5'-Phosphoribosylglycinamide <=> Tetrahydrofolate + 5'-Phosphoribosyl-N-formylglycinamide (R04325, EC 2.1.2.2). Catalysed by phosphoribosylglycinamide formyltransferase 1: purN (SUB0029).
Step 4: 5'-Phosphoribosyl-N-formylglycinamide => 2-(Formamido)-N1-(5'-phosphoribosyl)acetamidine. ATP + 5'-Phosphoribosyl-N-formylglycinamide + L-Glutamine + H2O <=> ADP + Orthophosphate + 2-(Formamido)-N1-(5'-phosphoribosyl)acetamidine + L-Glutamate (R04463, EC 6.3.5.3). Catalysed by phosphoribosylformylglycinamidine synthase: SUB0026.
Step 5: 2-(Formamido)-N1-(5'-phosphoribosyl)acetamidine => Aminoimidazole ribotide. ATP + 2-(Formamido)-N1-(5'-phosphoribosyl)acetamidine <=> ADP + Orthophosphate + Aminoimidazole ribotide (R04208, EC 6.3.3.1). Catalysed by phosphoribosylformylglycinamidine cyclo-ligase: purM (SUB0028).
Step 6: Aminoimidazole ribotide => 5-Carboxyamino-1-(5-phospho-D-ribosyl)imidazole. ATP + Aminoimidazole ribotide + HCO3- <=> ADP + Orthophosphate + 5-Carboxyamino-1-(5-phospho-D-ribosyl)imidazole (R07404, EC 6.3.4.18). Catalysed by 5-(carboxyamino)imidazole ribonucleotide synthase: purK (SUB0055).
Step 7: 5-Carboxyamino-1-(5-phospho-D-ribosyl)imidazole <=> 1-(5-Phospho-D-ribosyl)-5-amino-4-imidazolecarboxylate (R07405, EC 5.4.99.18). Catalysed by 5-(carboxyamino)imidazole ribonucleotide mutase: purE (SUB0054).
Step 8: 1-(5-Phospho-D-ribosyl)-5-amino-4-imidazolecarboxylate <=> 1-(5'-Phosphoribosyl)-5-amino-4-(N-succinocarboxamide)-imidazole. ATP + 1-(5-Phospho-D-ribosyl)-5-amino-4-imidazolecarboxylate + L-Aspartate <=> ADP + Orthophosphate + 1-(5'-Phosphoribosyl)-5-amino-4-(N-succinocarboxamide)-imidazole (R04591, EC 6.3.2.6). Catalysed by phosphoribosylaminoimidazole-succinocarboxamide synthase: purC (SUB0025).
Step 9: 1-(5'-Phosphoribosyl)-5-amino-4-(N-succinocarboxamide)-imidazole <=> 1-(5'-Phosphoribosyl)-5-amino-4-imidazolecarboxamide. 1-(5'-Phosphoribosyl)-5-amino-4-(N-succinocarboxamide)-imidazole <=> Fumarate + 1-(5'-Phosphoribosyl)-5-amino-4-imidazolecarboxamide (R04559, EC 4.3.2.2). Catalysed by adenylosuccinate lyase: purB (SUB0056).
Step 10: 1-(5'-Phosphoribosyl)-5-amino-4-imidazolecarboxamide => 1-(5'-Phosphoribosyl)-5-formamido-4-imidazolecarboxamide. 10-Formyltetrahydrofolate + 1-(5'-Phosphoribosyl)-5-amino-4-imidazolecarboxamide <=> Tetrahydrofolate + 1-(5'-Phosphoribosyl)-5-formamido-4-imidazolecarboxamide (R04560, EC 2.1.2.3). Catalysed by phosphoribosylaminoimidazolecarboxamide formyltransferase / IMP cyclohydrolase: purH (SUB0030).
Step 11: 1-(5'-Phosphoribosyl)-5-formamido-4-imidazolecarboxamide <=> IMP. IMP + H2O <=> 1-(5'-Phosphoribosyl)-5-formamido-4-imidazolecarboxamide (R01127, EC 3.5.4.10). Catalysed by phosphoribosylaminoimidazolecarboxamide formyltransferase / IMP cyclohydrolase: purH.

Guanine ribonucleotide biosynthesis, IMP => GDP,GTP (module M00050, complete in this genome)
Step 1: IMP => Xanthosine 5'-phosphate. IMP + NAD+ + H2O <=> Xanthosine 5'-phosphate + NADH + H+ (R01130, EC 1.1.1.205). Catalysed by IMP dehydrogenase: guaB (SUB1862).
Step 2: Xanthosine 5'-phosphate => GMP. ATP + Xanthosine 5'-phosphate + Ammonia <=> AMP + Diphosphate + GMP (R01230, EC 6.3.5.2). Catalysed by GMP synthase (glutamine-hydrolysing): guaA (SUB0891). Alternatively: ATP + Xanthosine 5'-phosphate + L-Glutamine + H2O <=> AMP + Diphosphate + GMP + L-Glutamate (R01231, EC 6.3.5.2). Catalysed by GMP synthase (glutamine-hydrolysing): guaA.
Step 3: GMP <=> GDP. ATP + GMP <=> ADP + GDP (R00332, EC 2.7.4.8). Catalysed by guanylate kinase: gmk (SUB1391).
Step 4: GDP <=> GTP. ATP + GDP <=> ADP + GTP (R00330, EC 2.7.4.6). Catalysed by nucleoside-diphosphate kinase: ndk (SUB1084).

Adenine ribonucleotide biosynthesis, IMP => ADP,ATP (module M00049, complete in this genome)
Step 1: IMP => N6-(1,2-Dicarboxyethyl)-AMP. GTP + IMP + L-Aspartate <=> GDP + Orthophosphate + N6-(1,2-Dicarboxyethyl)-AMP (R01135, EC 6.3.4.4). Catalysed by adenylosuccinate synthase: purA (SUB0152).
Step 2: N6-(1,2-Dicarboxyethyl)-AMP => AMP. N6-(1,2-Dicarboxyethyl)-AMP <=> Fumarate + AMP (R01083, EC 4.3.2.2). Catalysed by adenylosuccinate lyase: purB.
Step 3: AMP <=> ADP. ATP + AMP <=> 2 ADP (R00127, EC 2.7.4.3). Catalysed by adenylate kinase: adk (SUB0089).
Step 4: ADP <=> ATP. ATP + NDP <=> ADP + Nucleoside triphosphate (R00331, EC 2.7.4.6). Catalysed by nucleoside-diphosphate kinase: ndk.

Deoxyribonucleotide biosynthesis, ADP/GDP/CDP/UDP => dATP/dGTP/dCTP/dUTP (module M00053, complete in this genome)
Step 1: ADP => dADP. dADP + Thioredoxin disulfide + H2O <=> Thioredoxin + ADP (R02017, EC 1.17.4.1). Catalysed by ribonucleoside-diphosphate reductase alpha chain: SUB1225; ribonucleoside-diphosphate reductase beta chain: SUB1227.
Step 2: dADP <=> dATP. ATP + dADP <=> ADP + dATP (R01137, EC 2.7.4.6). Catalysed by nucleoside-diphosphate kinase: ndk.
Step 3: New starting compound: GDP => dGDP. dGDP + Thioredoxin disulfide + H2O <=> GDP + Thioredoxin (R02019, EC 1.17.4.1). Catalysed by ribonucleoside-diphosphate reductase alpha chain: SUB1225; ribonucleoside-diphosphate reductase beta chain: SUB1227.
Step 4: dGDP <=> dGTP. ATP + dGDP <=> ADP + dGTP (R01857, EC 2.7.4.6). Catalysed by nucleoside-diphosphate kinase: ndk.
Step 5: New starting compound: CDP => dCDP. dCDP + Thioredoxin disulfide + H2O <=> Thioredoxin + CDP (R02024, EC 1.17.4.1). Catalysed by ribonucleoside-diphosphate reductase alpha chain: SUB1225; ribonucleoside-diphosphate reductase beta chain: SUB1227.
Step 6: dCDP => dCTP. ATP + dCDP <=> ADP + dCTP (R02326, EC 2.7.4.6). Catalysed by nucleoside-diphosphate kinase: ndk.
Step 7: New starting compound: UDP => dUDP. dUDP + Thioredoxin disulfide + H2O <=> Thioredoxin + UDP (R02018, EC 1.17.4.1). Catalysed by ribonucleoside-diphosphate reductase alpha chain: SUB1225; ribonucleoside-diphosphate reductase beta chain: SUB1227.
Step 8: dUDP => dUTP. ATP + dUDP <=> ADP + dUTP (R02331, EC 2.7.4.6). Catalysed by nucleoside-diphosphate kinase: ndk.

Further reactions
Inosine <=> Hypoxanthine. Inosine + Orthophosphate <=> Hypoxanthine + alpha-D-Ribose 1-phosphate (R01863, EC 2.4.2.1). Catalysed by purine-nucleoside phosphorylase: punA (SUB1047); purine-nucleoside phosphorylase: deoD (SUB1046).
Guanosine <=> Guanine. Guanosine + Orthophosphate <=> Guanine + alpha-D-Ribose 1-phosphate (R02147, EC 2.4.2.1). Catalysed by purine-nucleoside phosphorylase: punA; purine-nucleoside phosphorylase: deoD.
D-Ribose 5-phosphate => 5-Phospho-alpha-D-ribose 1-diphosphate. ATP + D-Ribose 5-phosphate <=> AMP + 5-Phospho-alpha-D-ribose 1-diphosphate (R01049, EC 2.7.6.1). Catalysed by ribose-phosphate pyrophosphokinase: prsA1 (SUB0020), prsA2 (SUB0850).
1-(5'-Phosphoribosyl)-5-amino-4-imidazolecarboxamide <=> 5-Amino-4-imidazolecarboxyamide. 1-(5'-Phosphoribosyl)-5-amino-4-imidazolecarboxamide + Diphosphate <=> 5-Amino-4-imidazolecarboxyamide + 5-Phospho-alpha-D-ribose 1-diphosphate (R04378, EC 2.4.2.7). Catalysed by adenine phosphoribosyltransferase: apt (SUB1128).
Hypoxanthine => IMP. IMP + Diphosphate <=> Hypoxanthine + 5-Phospho-alpha-D-ribose 1-diphosphate (R01132, EC 2.4.2.8). Catalysed by hypoxanthine phosphoribosyltransferase: hpt (SUB0014).
Adenine <=> Deoxyadenosine. Deoxyadenosine + Orthophosphate <=> Adenine + 2-Deoxy-D-ribose 1-phosphate (R02557, EC 2.4.2.1). Catalysed by purine-nucleoside phosphorylase: punA; purine-nucleoside phosphorylase: deoD.
dAMP <=> dADP. ATP + dAMP <=> ADP + dADP (R01547, EC 2.7.4.3). Catalysed by adenylate kinase: adk.
Deoxyinosine <=> Hypoxanthine. Deoxyinosine + Orthophosphate <=> Hypoxanthine + 2-Deoxy-D-ribose 1-phosphate (R02748, EC 2.4.2.1). Catalysed by purine-nucleoside phosphorylase: punA; purine-nucleoside phosphorylase: deoD.
AMP <=> Adenine. AMP + Diphosphate <=> Adenine + 5-Phospho-alpha-D-ribose 1-diphosphate (R00190, EC 2.4.2.7). Catalysed by adenine phosphoribosyltransferase: apt.
Adenosine <=> Adenine. Adenosine + Orthophosphate <=> Adenine + alpha-D-Ribose 1-phosphate (R01561, EC 2.4.2.1). Catalysed by purine-nucleoside phosphorylase: punA; purine-nucleoside phosphorylase: deoD.
Xanthine => Xanthosine 5'-phosphate. Xanthosine 5'-phosphate + Diphosphate <=> Xanthine + 5-Phospho-alpha-D-ribose 1-diphosphate (R02142, EC 2.4.2.22, 2.4.2.8). Catalysed by hypoxanthine phosphoribosyltransferase: hpt; xanthine phosphoribosyltransferase: xpt (SUB0866).
Xanthosine <=> Xanthine. Xanthosine + Orthophosphate <=> Xanthine + alpha-D-Ribose 1-phosphate (R02297, EC 2.4.2.1). Catalysed by purine-nucleoside phosphorylase: punA; purine-nucleoside phosphorylase: deoD.
Carbamoyl phosphate => HCO3- + Ammonia. ATP + Ammonia + HCO3- <=> ADP + Carbamoyl phosphate + H2O (R00150, EC 2.7.2.2). Catalysed by carbamate kinase: arcC (SUB1324).
ATP => dATP. ATP + Formate <=> dATP + CO2 + H2O (R11634, EC 1.1.98.6). Catalysed by ribonucleoside-triphosphate reductase (formate): nrdD (SUB1772).
GMP => IMP. IMP + Ammonia + NADP+ <=> GMP + NADPH + H+ (R01134, EC 1.7.1.7). Catalysed by GMP reductase: SUB0865.
Guanine => GMP. GMP + Diphosphate <=> Guanine + 5-Phospho-alpha-D-ribose 1-diphosphate (R01229, EC 2.4.2.22, 2.4.2.8). Catalysed by hypoxanthine phosphoribosyltransferase: hpt; xanthine phosphoribosyltransferase: xpt.
dGTP => dGMP. dGTP + H2O <=> dGMP + Diphosphate (R01855, EC 3.6.1.-). Catalysed by XTP/dITP diphosphohydrolase: SUB0401.
dGMP <=> dGDP. ATP + dGMP <=> ADP + dGDP (R02090, EC 2.7.4.8). Catalysed by guanylate kinase: gmk.
N6-Succino-2-amino-2'-deoxyadenylate => dZMP. N6-Succino-2-amino-2'-deoxyadenylate <=> dZMP + Fumarate (R12851, EC 4.3.2.2). Catalysed by adenylosuccinate lyase: purB.
dZMP => dZDP. dZMP + ATP <=> dZDP + ADP (R12852, EC 2.7.4.8). Catalysed by guanylate kinase: gmk.
dZDP => dZTP. dZDP + ATP <=> dZTP + ADP (R12853, EC 2.7.4.6). Catalysed by nucleoside-diphosphate kinase: ndk.
Deoxyguanosine <=> Guanine. Deoxyguanosine + Orthophosphate <=> Guanine + 2-Deoxy-D-ribose 1-phosphate (R01969, EC 2.4.2.1). Catalysed by purine-nucleoside phosphorylase: punA; purine-nucleoside phosphorylase: deoD.
GTP => Guanosine 3'-diphosphate 5'-triphosphate. ATP + GTP <=> AMP + Guanosine 3'-diphosphate 5'-triphosphate (R00429, EC 2.7.6.5). Catalysed by GTP diphosphokinase / guanosine-3',5'-bis(diphosphate) 3'-diphosphatase: relA (SUB0242); GTP pyrophosphokinase: SUB0852.
Guanosine 3'-diphosphate 5'-triphosphate <=> Guanosine 3',5'-bis(diphosphate). Guanosine 3'-diphosphate 5'-triphosphate + H2O <=> Guanosine 3',5'-bis(diphosphate) + Orthophosphate (R03409, EC 3.6.1.11, 3.6.1.40). Catalysed by exopolyphosphatase / guanosine-5'-triphosphate,3'-diphosphate pyrophosphatase: SUB0263.
Guanosine 3',5'-bis(diphosphate) <=> GDP. Guanosine 3',5'-bis(diphosphate) + H2O <=> GDP + Diphosphate (R00336, EC 3.1.7.2). Catalysed by GTP diphosphokinase / guanosine-3',5'-bis(diphosphate) 3'-diphosphatase: relA.
GTP => dGTP. GTP + Formate <=> dGTP + CO2 + H2O (R11633, EC 1.1.98.6). Catalysed by ribonucleoside-triphosphate reductase (formate): nrdD.
IDP <=> ITP. ATP + IDP <=> ADP + ITP (R00722, EC 2.7.4.6). Catalysed by nucleoside-diphosphate kinase: ndk.
ITP => IMP. ITP + H2O <=> IMP + Diphosphate (R00720, EC 3.6.1.66). Catalysed by XTP/dITP diphosphohydrolase: SUB0401.
ADP-ribose => D-Ribose 5-phosphate. ADP-ribose + H2O <=> AMP + D-Ribose 5-phosphate (R01054, EC 3.6.1.13, 3.6.1.-). Catalysed by ADP-ribose diphosphatase: SUB0469.
alpha-D-Ribose 1-phosphate <=> D-Ribose 5-phosphate (R01057, EC 5.4.2.2, 5.4.2.7). Catalysed by phosphoglucomutase: pgmA (SUB0946); phosphopentomutase: deoB (SUB1049).
XTP => Xanthosine 5'-phosphate. XTP + H2O <=> Xanthosine 5'-phosphate + Diphosphate (R02720, EC 3.6.1.66). Catalysed by XTP/dITP diphosphohydrolase: SUB0401.
dIDP <=> dITP. ATP + dIDP <=> ADP + dITP (R03530, EC 2.7.4.6). Catalysed by nucleoside-diphosphate kinase: ndk.
dITP => 2'-Deoxyinosine 5'-phosphate. dITP + H2O <=> 2'-Deoxyinosine 5'-phosphate + Diphosphate (R03531, EC 3.6.1.66). Catalysed by XTP/dITP diphosphohydrolase: SUB0401.
2',3'-Cyclic AMP => 3'-AMP. 2',3'-Cyclic AMP + H2O <=> 3'-AMP (R03537, EC 3.1.4.16). Catalysed by 2',3'-cyclic-nucleotide 2'-phosphodiesterase / 3'-nucleotidase: SUB0241.
3'-AMP => Adenosine. 3'-AMP + H2O <=> Adenosine + Orthophosphate (R01562, EC 3.1.3.6). Catalysed by 2',3'-cyclic-nucleotide 2'-phosphodiesterase / 3'-nucleotidase: SUB0241.
2',3'-Cyclic GMP => Guanosine 3'-phosphate. 2',3'-Cyclic GMP + H2O <=> Guanosine 3'-phosphate (R05135, EC 3.1.4.16). Catalysed by 2',3'-cyclic-nucleotide 2'-phosphodiesterase / 3'-nucleotidase: SUB0241.
Guanosine 3'-phosphate => Guanosine. Guanosine 3'-phosphate + H2O <=> Guanosine + Orthophosphate (R02148, EC 3.1.3.6). Catalysed by 2',3'-cyclic-nucleotide 2'-phosphodiesterase / 3'-nucleotidase: SUB0241.

Compounds on the reference map, across all species
ATP; ADP; CO2; Ammonia; AMP; GDP; Glycine; DNA; GTP; RNA; Glyoxylate; 3'-Phosphoadenylyl sulfate; Adenosine 3',5'-bisphosphate; Sulfate; L-Glutamine; ITP; Urea; IDP; D-Ribose 5-phosphate; 5-Phospho-alpha-D-ribose 1-diphosphate; IMP; dATP; GMP; Adenine; Carbamoyl phosphate; dADP; Oxalate; Adenosine; Adenylyl sulfate; Guanine; Hypoxanthine; dGTP; HCO3-; Inosine; ADP-ribose; Deoxyguanosine; dAMP; dGDP; dGMP; Urate; Xanthine; Guanosine; Allantoate; Deoxyadenosine; 3',5'-Cyclic AMP; (S)-Ureidoglycolate; alpha-D-Ribose 1-phosphate; Xanthosine 5'-phosphate; XTP; Oxalureate; 3',5'-Cyclic GMP; Guanosine 3',5'-bis(diphosphate); P1,P4-Bis(5'-adenosyl)tetraphosphate; P1,P4-Bis(5'-guanosyl) tetraphosphate; dIDP; dITP; 3'-AMP; Oxamate; Xanthosine; (S)-Ureidoglycine; (R)(-)-Allantoin; (S)-Allantoin; 2',3'-Cyclic AMP; N-Formiminoglycine; 5-Phosphoribosylamine; Aminoimidazole ribotide; Adenosine tetraphosphate; Inosine 5'-tetraphosphate; N6-(1,2-Dicarboxyethyl)-AMP; 5'-Phosphoribosylglycinamide; 5-Amino-4-imidazolecarboxyamide; 5'-Phosphoribosyl-N-formylglycinamide; P1,P4-Bis(5'-xanthosyl) tetraphosphate; Guanosine 3'-diphosphate 5'-triphosphate; 2-(Formamido)-N1-(5'-phosphoribosyl)acetamidine; 1-(5'-Phosphoribosyl)-5-amino-4-imidazolecarboxamide; 1-(5'-Phosphoribosyl)-5-formamido-4-imidazolecarboxamide; 1-(5-Phospho-D-ribosyl)-5-amino-4-imidazolecarboxylate; 1-(5'-Phosphoribosyl)-5-amino-4-(N-succinocarboxamide)-imidazole; 5-Aminoimidazole; Deoxyinosine; Urate-3-ribonucleoside; 5-Ureido-4-imidazole carboxylate; 5-Amino-4-imidazole carboxylate; Acetyl adenylate; Guanosine 3'-phosphate; 2',3'-Cyclic GMP; Imidazolone; 2'-Deoxyinosine 5'-phosphate; P1,P3-Bis(5'-adenosyl) triphosphate; 5'-Benzoylphosphoadenosine; 5'-Butyrylphosphoinosine; 5-Hydroxyisourate; 5-Hydroxy-2-oxo-4-ureido-2,5-dihydro-1H-imidazole-5-carboxylate; 5-Carboxyamino-1-(5-phospho-D-ribosyl)imidazole; N6-Succino-2-amino-2'-deoxyadenylate; dZMP; dZDP; dZTP; 8-Hydroxyadenine; 2,8-Dihydroxyadenine

Modules complete in this genome
De novo purine biosynthesis, PRPP + glutamine => IMP (M00048)
Adenine ribonucleotide biosynthesis, IMP => ADP,ATP (M00049)
Guanine ribonucleotide biosynthesis, IMP => GDP,GTP (M00050)
Deoxyribonucleotide biosynthesis, ADP/GDP/CDP/UDP => dATP/dGTP/dCTP/dUTP (M00053)
PRPP biosynthesis, ribose-5P => PRPP (M00005)

Related pathways
Pentose phosphate pathway; Arginine biosynthesis; Alanine, aspartate and glutamate metabolism; Glycine, serine and threonine metabolism; Histidine metabolism; Glyoxylate and dicarboxylate metabolism; Thiamine metabolism; Riboflavin metabolism; Folate biosynthesis
